Biotin biosynthesis in Qipengyuania pelagi

Class: Cofactor biosynthesis. Proteins placed by automatic annotation (unreviewed entries).

Sub-pathway: 7,8-diaminononanoate from 8-amino-7-oxononanoate (SAM route)
Step 1 of 1: adenosylmethionine--8-amino-7-oxononanoate transaminase (EC 2.6.1.62). Genes: bioA (GRI47_14270, A0A844YBF2)
  (8S)-8-amino-7-oxononanoate + S-adenosyl-L-methionine = S-adenosyl-4-methylsulfanyl-2-oxobutanoate + (7R,8S)-7,8-diammoniononanoate [RHEA:16861]

Sub-pathway: biotin from 7,8-diaminononanoate
Step 1 of 2: dethiobiotin synthase (EC 6.3.3.3). Genes: bioD (GRI47_14265, A0A844YAN2)
  (7R,8S)-7,8-diammoniononanoate + CO2 + ATP = (4R,5S)-dethiobiotin + ADP + phosphate + 3 H(+) [RHEA:15805]
  (7R,8S)-8-amino-7-(carboxyamino)nonanoate + ATP = (4R,5S)-dethiobiotin + ADP + phosphate + H(+) [RHEA:63684]
Step 2 of 2: biotin synthase (EC 2.8.1.6). Genes: bioB (GRI47_03780, A0A844Y803)
  (4R,5S)-dethiobiotin + (sulfur carrier)-SH + 2 reduced [2Fe-2S]-[ferredoxin] + 2 S-adenosyl-L-methionine = (sulfur carrier)-H + biotin + 2 5'-deoxyadenosine + 2 L-methionine + 2 oxidized [2Fe-2S]-[ferredoxin] [RHEA:22060]
